Fatty acid beta-oxidation in Sphingomonas hengshuiensis

Class: Lipid metabolism. Proteins placed by automatic annotation (unreviewed entries).

Member: 3-hydroxyacyl-CoA dehydrogenase (EC 1.1.1.35). Genes: TS85_09005 (A0A7U4J7Y3)
  a (3S)-3-hydroxyacyl-CoA + NAD(+) = a 3-oxoacyl-CoA + NADH + H(+) [RHEA:22432]
Other members. Genes: TS85_18175 (A0A7U4JAM6)
